A KEGG organism pathway
Organism: Cyclobacterium xiamenense (Prokaryotes > Bacteria > Bacteroidota > Cyclobacterium)
The steps and any description are KEGG's general ones. This genome's genes are matched to them by orthology.
Only part of this genome's gene assignments is listed here.

## Reactions
* Cyclohexane-1-carboxylate => trans-4-Hydroxycyclohexanecarboxylate. Cyclohexane-1-carboxylate + 2 Reduced ferredoxin + Oxygen + 2 H+ <=> trans-4-Hydroxycyclohexanecarboxylate + 2 Oxidized ferredoxin + H2O (R13327, EC 1.14.15.40). Catalysed by ferredoxin, 2Fe-2S: ABWH99_19275.
* 2-Hydroxy-2,4-pentadienoate => 4-Hydroxy-2-oxopentanoate. 2-Hydroxy-2,4-pentadienoate + H2O <=> 4-Hydroxy-2-oxopentanoate (R02601, EC 4.2.1.80). Catalysed by 2-keto-4-pentenoate hydratase: ABWH99_05220.
* 3-Oxoadipyl-CoA => Succinyl-CoA + Acetyl-CoA. Succinyl-CoA + Acetyl-CoA <=> CoA + 3-Oxoadipyl-CoA (R00829, EC 2.3.1.16). Catalysed by acetyl-CoA acyltransferase: ABWH99_02270.
* 3-Oxopimeloyl-CoA => Glutaryl-CoA. 3-Oxopimeloyl-CoA + CoA <=> Glutaryl-CoA + Acetyl-CoA (R05586, EC 2.3.1.16). Catalysed by acetyl-CoA acyltransferase: ABWH99_02270.
* Acetoacetyl-CoA => Acetyl-CoA. 2 Acetyl-CoA <=> CoA + Acetoacetyl-CoA (R00238, EC 2.3.1.16). Catalysed by acetyl-CoA acyltransferase: ABWH99_02270.

Name of this pathway: Benzoate degradation - Cyclobacterium xiamenense
KEGG pathway cxi00362
Class: Metabolism > Xenobiotics biodegradation and metabolism
